Pathway: Cyanoamino acid metabolism - Turneriella parva
KEGG pathway tpx00460
Organism: Turneriella parva (Prokaryotes > Bacteria > Spirochaetota > Turneriella)
Genes are placed on KEGG's reference pathway by orthology. The organism may not use every step.
Class: Metabolism > Metabolism of other amino acids

[Reactions]
- L-Asparagine => L-Aspartate. L-Asparagine + H2O <=> L-Aspartate + Ammonia (R00485, EC 3.5.1.1). Catalysed by L-asparaginase: Turpa_0981.
- 3-Cyano-L-alanine => gamma-Glutamyl-beta-cyanoalanine. 3-Cyano-L-alanine + L-Glutamate <=> gamma-Glutamyl-beta-cyanoalanine + H2O (R03970, EC 2.3.2.2). Catalysed by gamma-glutamyltranspeptidase / glutathione hydrolase: Turpa_2825.
- 3-Aminopropiononitrile => gamma-Glutamyl-beta-aminopropiononitrile. 3-Aminopropiononitrile + L-Glutamate <=> gamma-Glutamyl-beta-aminopropiononitrile + H2O (R03971, EC 2.3.2.2). Catalysed by gamma-glutamyltranspeptidase / glutathione hydrolase: Turpa_2825.
- Dhurrin => (S)-4-Hydroxymandelonitrile. Dhurrin + H2O <=> (S)-4-Hydroxymandelonitrile + beta-D-Glucose (R10035, EC 3.2.1.21). Catalysed by beta-glucosidase: Turpa_0202, Turpa_1590, Turpa_3065.
- Glycine <=> L-Serine. 5,10-Methylenetetrahydrofolate + Glycine + H2O <=> Tetrahydrofolate + L-Serine (R00945, EC 2.1.2.1). Catalysed by glycine hydroxymethyltransferase: Turpa_3190.
- Prunasin => Mandelonitrile. Prunasin + H2O <=> Mandelonitrile + D-Glucose (R02558, EC 3.2.1.21). Catalysed by beta-glucosidase: Turpa_0202, Turpa_1590, Turpa_3065.
- Amygdalin => Prunasin. Prunasin + D-Glucose <=> Amygdalin + H2O (R02985, EC 3.2.1.21). Catalysed by beta-glucosidase: Turpa_0202, Turpa_1590, Turpa_3065.
- Lotaustralin => (2R)-2-Hydroxy-2-methylbutanenitrile. Lotaustralin + H2O <=> (2R)-2-Hydroxy-2-methylbutanenitrile + beta-D-Glucose (R10039, EC 3.2.1.21). Catalysed by beta-glucosidase: Turpa_0202, Turpa_1590, Turpa_3065.
- Linamarin => Acetone cyanohydrin. Linamarin + H2O <=> Acetone cyanohydrin + beta-D-Glucose (R10040, EC 3.2.1.21). Catalysed by beta-glucosidase: Turpa_0202, Turpa_1590, Turpa_3065.
